EMBL GEMs Paraburkholderia phymatum STM815: PHAs Metabolism
Organism: Paraburkholderia phymatum STM815
24 reactions and 2 genes.
The model file names no subsystems; reactions are grouped by the subsystem or pathway that their identifiers have in BiGG, VMH, KEGG or MetaCyc, so a group may be only a fragment of its pathway.

- (R)-3-Hydroxydecanoyl-[acyl-carrier protein] + Coenzyme A <=> Acyl carrier protein + (R)-Hydroxydecanoyl-CoA in the cytosol. 3 Hydroxyacyl ACPCoA Transacylase, no gene assigned.
- (R)-3-Hydroxydodecanoyl-[acyl-carrier protein] + Coenzyme A <=> Acyl carrier protein + (R)-3-Hydroxydodecanoyl-CoA in the cytosol. 3 Hydroxyacyl ACPCoA Transacylase, no gene assigned.
- (R)-3-Hydroxytetradecanoyl-[acyl-carrier protein] + Coenzyme A <=> Acyl carrier protein + (R)-3-hydroxytetradecanoyl-coa in the cytosol. 3 Hydroxyacyl ACPCoA Transacylase, no gene assigned.
- (R)-3-Hydroxyhexanoyl-[acyl-carrier protein] + Coenzyme A <=> Acyl carrier protein + (R)-Hydroxyhexanoyl-CoA in the cytosol. 3 Hydroxyacyl ACPCoA Transacylase, no gene assigned.
- (R)-3-Hydroxyoctanoyl-[acyl-carrier protein] + Coenzyme A <=> Acyl carrier protein + (R)-Hydroxyoctanoyl-CoA in the cytosol. 3 Hydroxyacyl ACPCoA Transacylase, no gene assigned.
- (R)-Hydroxyoctanoyl-CoA + Medium-chain length Polyhydroxyalkanoate growing. => Coenzyme A + C8:0-Medium-chain length Polyhydroxyalkanoate. in the cytosol. PHAPC80, encoded by WP_012405934.1.
- Coenzyme A + C8:0-Medium-chain length Polyhydroxyalkanoate. => (R)-Hydroxyoctanoyl-CoA + Medium-chain length Polyhydroxyalkanoate growing. in the cytosol. DPHAPC80, no gene assigned.
- 3-Oxooctanoyl-CoA + H+ + Nicotinamide adenine dinucleotide phosphate - reduced <=> Nicotinamide adenine dinucleotide phosphate + (R)-Hydroxyoctanoyl-CoA in the cytosol. 3R  3 Hydroxyacyl CoANADP oxidoreductase (EC 1.1.1.36), encoded by WP_012400239.1.
- (R)-Hydroxydecanoyl-CoA + Medium-chain length Polyhydroxyalkanoate growing. => Coenzyme A + C10:0-Medium-chain length Polyhydroxyalkanoate. in the cytosol. PHAPC100, encoded by WP_012405934.1.
- Coenzyme A + C10:0-Medium-chain length Polyhydroxyalkanoate. => (R)-Hydroxydecanoyl-CoA + Medium-chain length Polyhydroxyalkanoate growing. in the cytosol. DPHAPC100, no gene assigned.
- 3-Oxodecanoyl-CoA + H+ + Nicotinamide adenine dinucleotide phosphate - reduced <=> Nicotinamide adenine dinucleotide phosphate + (R)-Hydroxydecanoyl-CoA in the cytosol. 3R  3 Hydroxyacyl CoANADP oxidoreductase (EC 1.1.1.36), encoded by WP_012400239.1.
- (R)-3-Hydroxydodecanoyl-CoA + Medium-chain length Polyhydroxyalkanoate growing. => Coenzyme A + C12:0-Medium-chain length Polyhydroxyalkanoate. in the cytosol. PHAPC120, encoded by WP_012405934.1.
- Coenzyme A + C12:0-Medium-chain length Polyhydroxyalkanoate. => (R)-3-Hydroxydodecanoyl-CoA + Medium-chain length Polyhydroxyalkanoate growing. in the cytosol. DPHAPC120, no gene assigned.
- 3-Oxododecanoyl-CoA + H+ + Nicotinamide adenine dinucleotide phosphate - reduced <=> Nicotinamide adenine dinucleotide phosphate + (R)-3-Hydroxydodecanoyl-CoA in the cytosol. R  Hydroxyacyl CoANADP oxidoreductase, encoded by WP_012400239.1.
- (R)-Hydroxydodecanoyl-5-en-CoA + Medium-chain length Polyhydroxyalkanoate growing. => Coenzyme A + C12:1-Medium-chain length Polyhydroxyalkanoate. in the cytosol. PHAPC121, encoded by WP_012405934.1.
- Coenzyme A + C12:1-Medium-chain length Polyhydroxyalkanoate. => (R)-Hydroxydodecanoyl-5-en-CoA + Medium-chain length Polyhydroxyalkanoate growing. in the cytosol. DPHAPC121, no gene assigned.
- (R)-3-hydroxytetradecanoyl-coa + Medium-chain length Polyhydroxyalkanoate growing. => Coenzyme A + C14:0-Medium-chain length Polyhydroxyalkanoate. in the cytosol. PHAPC140, encoded by WP_012405934.1.
- Coenzyme A + C14:0-Medium-chain length Polyhydroxyalkanoate. => (R)-3-hydroxytetradecanoyl-coa + Medium-chain length Polyhydroxyalkanoate growing. in the cytosol. DPHAPC140, no gene assigned.
- 3-Oxotetradecanoyl-CoA + H+ + Nicotinamide adenine dinucleotide phosphate - reduced <=> Nicotinamide adenine dinucleotide phosphate + (R)-3-hydroxytetradecanoyl-coa in the cytosol. 3R  3 Hydroxyacyl CoANADP oxidoreductase (EC 1.1.1.36), encoded by WP_012400239.1.
- (R)-3-hydroxy-cis-myristol-7-eoyl-CoA + Medium-chain length Polyhydroxyalkanoate growing. => Coenzyme A + C14:1-Medium-chain length Polyhydroxyalkanoate. in the cytosol. PHAPC141, encoded by WP_012405934.1.
- Coenzyme A + C14:1-Medium-chain length Polyhydroxyalkanoate. => (R)-3-hydroxy-cis-myristol-7-eoyl-CoA + Medium-chain length Polyhydroxyalkanoate growing. in the cytosol. DPHAPC141, no gene assigned.
- (R)-Hydroxyhexanoyl-CoA + Medium-chain length Polyhydroxyalkanoate growing. => Coenzyme A + C6:0-Medium-chain length Polyhydroxyalkanoate in the cytosol. PHAPC60, encoded by WP_012405934.1.
- Coenzyme A + C6:0-Medium-chain length Polyhydroxyalkanoate => (R)-Hydroxyhexanoyl-CoA + Medium-chain length Polyhydroxyalkanoate growing. in the cytosol. DPHAPC60, no gene assigned.
- 3-Oxohexanoyl-CoA + H+ + Nicotinamide adenine dinucleotide phosphate - reduced <=> Nicotinamide adenine dinucleotide phosphate + (R)-Hydroxyhexanoyl-CoA in the cytosol. 3R  3 Hydroxyacyl CoANADP oxidoreductase (EC 1.1.1.36), encoded by WP_012400239.1.

Genes: WP_012405934.1, WP_012400239.1